# Secondary metabolism > terpenoids > methylerythritol phosphate (MEP) pathway > 1-deoxy-D-xylulose 5-phosphate reductase (DXR)

Organism: Vanilla planifolia
Source: MapMan bin assignment (PLAZA 5.0)

Genes assigned to this bin (1):
- HPP92_004862

Identifier: 9.1.2.3
Parent bin: Secondary metabolism > terpenoids > methylerythritol phosphate (MEP) pathway
